Pyruvate fermentation to lactate in Candidatus Vecturithrix granuli

Class: Fermentation. Proteins placed by automatic annotation (unreviewed entries).

Sub-pathway: (S)-lactate from pyruvate
Step 1 of 1: L-lactate dehydrogenase (EC 1.1.1.27). Genes: ldh (U27_00197, A0A081C6V1)
  (S)-lactate + NAD(+) = pyruvate + NADH + H(+) [RHEA:23444]
